Organism: Brassica napus
Source: MapMan bin assignment (PLAZA 5.0)

Genes assigned to this bin (3):
- A02p27570
- C02p43260
- C09p06490

MapMan bin: Phytohormone action > brassinosteroid > perception and signal transduction > receptor complex > receptor kinase inhibitor (BKI)
Identifier: 11.3.2.1.3
Parent bin: Phytohormone action > brassinosteroid > perception and signal transduction > receptor complex
